Organism: Oryza brachyantha
Source: MapMan bin assignment (PLAZA 5.0)

Genes assigned to this bin (4):
- LOC102705053 (homocysteine S-methyltransferase 1)
- LOC102715708 (homocysteine S-methyltransferase 4-like)
- LOC102718131 (homocysteine S-methyltransferase 3)
- LOC102720634 (homocysteine S-methyltransferase 2-like)

MapMan bin: Amino acid metabolism > biosynthesis > aspartate family > aspartate-derived amino acids > methionine > S-methylmethionine cycle > homocysteine S-methyltransferase
Identifier: 4.1.2.2.6.3.1
Parent bin: Amino acid metabolism > biosynthesis > aspartate family > aspartate-derived amino acids > methionine > S-methylmethionine cycle
